Organism: Ostreococcus lucimarinus CCE9901. Proteins placed by automatic annotation (unreviewed entries).

Sub-pathway: N-acetyl-alpha-D-glucosamine 1-phosphate from alpha-D-glucosamine 6-phosphate (route I)
Step 1 of 2: glucosamine-phosphate N-acetyltransferase (EC 2.3.1.4). Genes: OSTLU_8888 (A4RSE3)
  D-glucosamine 6-phosphate + acetyl-CoA = N-acetyl-D-glucosamine 6-phosphate + CoA + H(+) [RHEA:10292]
Step 2 of 2: phosphoacetylglucosamine mutase (EC 5.4.2.3). Genes: OSTLU_40572 (A4S8A5)
  N-acetyl-alpha-D-glucosamine 1-phosphate = N-acetyl-D-glucosamine 6-phosphate [RHEA:23804]

Pathway: UDP-N-acetyl-alpha-D-glucosamine biosynthesis (nucleotide-sugar biosynthesis) in Ostreococcus lucimarinus CCE9901.
